Pathway: Toluene degradation - Leptolyngbya boryana
KEGG pathway lbo00623
Organism: Leptolyngbya boryana (Prokaryotes > Bacteria > Cyanobacteriota > Leptolyngbya)
The steps and any description are KEGG's general ones. This genome's genes are matched to them by orthology.
Class: Metabolism > Xenobiotics biodegradation and metabolism

Reactions
  3-Chloro-2-methyldienelactone => 3-Chloro-2-methylmaleylacetate. 3-Chloro-2-methyldienelactone + H2O <=> 3-Chloro-2-methylmaleylacetate (R09220, EC 3.1.1.45). Catalysed by carboxymethylenebutenolidase: LBWT_17970, LBWT_2500, LBWT_5650.
  2-Chloro-5-methyl-cis-dienelactone => 2-Chloro-5-methylmaleylacetate. 2-Chloro-5-methyl-cis-dienelactone + H2O <=> 2-Chloro-5-methylmaleylacetate (R09222, EC 3.1.1.45). Catalysed by carboxymethylenebutenolidase: LBWT_17970, LBWT_2500, LBWT_5650.
